Organism: Aegilops tauschii
Source: MapMan bin assignment (PLAZA 5.0)

Genes assigned to this bin (1):
- AET6Gv20803800

MapMan bin: Protein homeostasis > proteolysis > cysteine-type peptidase activities > C50-class protease separase (AESP)
Identifier: 19.4.1.6
Parent bin: Protein homeostasis > proteolysis > cysteine-type peptidase activities
